Tetrahydrofolate interconversion in Cystoisospora suis

Class: One-carbon metabolism. Proteins placed by automatic annotation (unreviewed entries).

Member: glycine hydroxymethyltransferase (EC 2.1.2.1). Genes: CSUI_010078 (A0A2C6JDI8)
  (6R)-5,10-methylene-5,6,7,8-tetrahydrofolate + glycine + H2O = (6S)-5,6,7,8-tetrahydrofolate + L-serine [RHEA:15481]
